Vesicle trafficking > ER export trafficking > Coat protein II (COPII) coatomer machinery > coat protein recruiting
Magnolia biondii, MapMan bin assignment (PLAZA 5.0)

Identifier: 22.1.1.2
Parent bin: Vesicle trafficking > ER export trafficking > Coat protein II (COPII) coatomer machinery
Child terms with annotated genes: Vesicle trafficking > ER export trafficking > Coat protein II (COPII) coatomer machinery > coat protein recruiting > small GTPase (Sar1) (3); Vesicle trafficking > ER export trafficking > Coat protein II (COPII) coatomer machinery > coat protein recruiting > guanyl-nucleotide exchange factor (Sec12) (2); Vesicle trafficking > ER export trafficking > Coat protein II (COPII) coatomer machinery > coat protein recruiting > Sar1-GTPase-regulating protein (Sec16) (2)

Vesicle trafficking > ER export trafficking > Coat protein II (COPII) coatomer machinery > coat protein recruiting > small GTPase (Sar1) (3):
- MBI17_g34575_MAGBIO
- MBI19_g24820_MAGBIO
- MBI10_g34305_MAGBIO

Vesicle trafficking > ER export trafficking > Coat protein II (COPII) coatomer machinery > coat protein recruiting > guanyl-nucleotide exchange factor (Sec12) (2):
MBI07_g32656_MAGBIO, MBI16_g37742_MAGBIO

Vesicle trafficking > ER export trafficking > Coat protein II (COPII) coatomer machinery > coat protein recruiting > Sar1-GTPase-regulating protein (Sec16) (2):
- MBI04_g09503_MAGBIO
- MBI04_g46436_MAGBIO
